Dimethylallyl diphosphate biosynthesis in Kitasatospora cheerisanensis KCTC 2395

Class: Isoprenoid biosynthesis. Proteins placed by automatic annotation (unreviewed entries).

Sub-pathway: dimethylallyl diphosphate from (2E)-4-hydroxy-3-methylbutenyl diphosphate
Step 1 of 1: 4-hydroxy-3-methylbut-2-enyl diphosphate reductase (EC 1.17.7.4). Genes: ispH (KCH_47570, A0A066YZE2)
  dimethylallyl diphosphate + 2 oxidized [2Fe-2S]-[ferredoxin] + H2O = (2E)-4-hydroxy-3-methylbut-2-enyl diphosphate + 2 reduced [2Fe-2S]-[ferredoxin] + 2 H(+) [RHEA:24825]
  isopentenyl diphosphate + 2 oxidized [2Fe-2S]-[ferredoxin] + H2O = (2E)-4-hydroxy-3-methylbut-2-enyl diphosphate + 2 reduced [2Fe-2S]-[ferredoxin] + 2 H(+) [RHEA:24488]

Sub-pathway: dimethylallyl diphosphate from isopentenyl diphosphate
Step 1 of 1: isopentenyl-diphosphate Delta-isomerase (EC 5.3.3.2). Genes: idi (KCH_18160, A0A066Z172)
  isopentenyl diphosphate = dimethylallyl diphosphate [RHEA:23284]
